Amino acid metabolism > biosynthesis > aspartate family > aspartate-derived amino acids > methionine > transsulfuration pathway > cystathionine beta-lyase
Ananas comosus, MapMan bin assignment (PLAZA 5.0)

Identifier: 4.1.2.2.6.1.2
Parent bin: Amino acid metabolism > biosynthesis > aspartate family > aspartate-derived amino acids > methionine > transsulfuration pathway

Genes assigned to this bin (2):
- Aco026531
- Aco027283
